# Cell cycle organisation > mitosis and meiosis > sister chromatid separation > cohesin loading > SCC2-SCC4 adherin complex > adherin (SCC4)

Organism: Eucalyptus grandis
Source: MapMan bin assignment (PLAZA 5.0)

Genes assigned to this bin (1):
- LOC104422341 (sister chromatid cohesion protein SCC4)

Identifier: 13.3.4.2.1.2
Parent bin: Cell cycle organisation > mitosis and meiosis > sister chromatid separation > cohesin loading > SCC2-SCC4 adherin complex
